KBase model GCF_000328565.1: Vitamin B6 metabolism
Organism: Mycobacterium sp. JS623
6 reactions and 10 genes.
The model file names no subsystems; reactions are grouped by the subsystem or pathway that their identifiers have in BiGG, VMH, KEGG or MetaCyc, so a group may be only a fragment of its pathway.

reaction | equation | compartment | EC | gene rule | PMID
rxn01331_c0: D-erythrose 4-phosphate:NAD+ oxidoreductase | H2O + NAD + D-Erythrose4-phosphate -> NADH + 2 H+ + 4-Phosphoerythronate | cytosol | 1.2.1.72 | MYCSM_RS13745 | -
rxn00208_c0: Pyridoxamine-5'-phosphate:oxygen oxidoreductase (deaminating) | H2O + O2 + Pyridoxamine phosphate -> NH3 + Pyridoxal phosphate + H2O2 | cytosol | 1.4.3.5 | MYCSM_RS23640 and MYCSM_RS26255 and MYCSM_RS03220 and MYCSM_RS09705 and MYCSM_RS02810 | -
rxn03446_c0: O-Phospho-4-hydroxy-L-threonine phospho-lyase (adding water) | H2O + 4-(Phosphonooxy)-threonine -> Phosphate + 4-Hydroxy-L-threonine | cytosol | 4.2.3.1 | MYCSM_RS22800 | -
rxn05144_c0: Pyridoxal 5-phosphate synthase | L-Glutamine + Glyceraldehyde3-phosphate + D-Ribulose5-phosphate -> 3 H2O + Phosphate + Pyridoxal phosphate + L-Glutamate + H+ | cytosol | - | MYCSM_RS12995 or MYCSM_RS12985 | -
rxn03445_c0: O-Phospho-4-hydroxy-L-threonine:2-oxoglutarate aminotransferase | 2-Oxoglutarate + 4-(Phosphonooxy)-threonine <-> L-Glutamate + 2-Oxo-3-hydroxy-4-phosphobutanoate | cytosol | 2.6.1.52 | MYCSM_RS26310 | -
rxn00209_c0: Pyridoxine 5-phosphate:oxygen oxidoreductase (deaminating) | O2 + Pyridoxine phosphate -> Pyridoxal phosphate + H2O2 | cytosol | 1.4.3.5 | MYCSM_RS23640 and MYCSM_RS26255 and MYCSM_RS03220 and MYCSM_RS09705 and MYCSM_RS02810 | -

Genes: MYCSM_RS13745, MYCSM_RS23640, MYCSM_RS26255, MYCSM_RS03220, MYCSM_RS09705, MYCSM_RS02810, MYCSM_RS22800, MYCSM_RS12995, MYCSM_RS12985, MYCSM_RS26310